Chlorella Ohadii GEM (fayazsoleymani/c_ohadii_GEM): glycine betaine degradation I
Organism: Chlorella ohadii
5 reactions and 4 genes.
The model file names no subsystems; reactions are grouped by the subsystem or pathway that their identifiers have in BiGG, VMH, KEGG or MetaCyc, so a group may be only a fragment of its pathway.

1. sarcosine oxidase (SARCOX-RXN), EC 1.5.3.1
   oxygen [cytoplasm] + sarcosine [cytoplasm] + H2O [cytoplasm] + 1.307e-05 prot_KAI7838688.1 [0] -> formaldehyde [cytoplasm] + glycine [cytoplasm] + hydrogen peroxide [cytoplasm]
   Genes: KAI7842984.1

2. serine hydroxymethyltransferase;5,10-methylenetetrahydrofolate:glycine hydroxymethyltransferase_cytoplasm (dRXN_GLYOHMETRANS-RXN_CYTOPLASM_r)
   glycine + METHYLENE-THF-GLU-N + H2O -> L-serine + THF-GLU-N  (cytoplasm)
   Genes: KAI7844416.1 or KAI7836287.1

3. RXN-15124
   2-aminoprop-2-enoate -> 2-iminopropanoate  (cytoplasm)

4. serine hydroxymethyltransferase;5,10-methylenetetrahydrofolate:glycine hydroxymethyltransferase (dRXN_GLYOHMETRANS-RXN_MITOCHONDRION_r)
   glycine + H2O + METHYLENE-THF-GLU-N -> THF-GLU-N + L-serine  (mitochondrion)
   Genes: (KAI7836287.1 and KAI7846072.1) or KAI7844416.1

5. serine hydroxymethyltransferase;5,10-methylenetetrahydrofolate:glycine hydroxymethyltransferase (arm_GLYOHMETRANS-RXN), EC 2.1.2.1
   THF-GLU-N [mitochondrion] + L-serine [mitochondrion] -> pmet_GLYOHMETRANS-RXN [0]
   Genes: (KAI7836287.1 and KAI7846072.1) or KAI7844416.1 Closed in the default model.

Genes: KAI7842984.1, KAI7836287.1, KAI7846072.1, KAI7844416.1